Organism: Arabidopsis thaliana
Source: MapMan bin assignment (MapMan store resource 532)

Genes assigned to this bin (1):
- AT1G63770 (Peptidase M1 family protein)

MapMan bin: Protein homeostasis > proteolysis > metallopeptidase activities > aminopeptidase activities > M1-class aminopeptidase activities > broad substrate-specificity aminopeptidase (MPA1)
Identifier: 19.4.5.6.4.2
Parent bin: Protein homeostasis > proteolysis > metallopeptidase activities > aminopeptidase activities > M1-class aminopeptidase activities
